A KEGG organism pathway
Organism: Cognaticolwellia beringensis (Prokaryotes > Bacteria > other Gammaproteobacteria > Cognaticolwellia)
Projected from a reference pathway through KEGG orthologs, so not all of it need apply to this organism.

## Genes
  B5D82_12375: RNA pyrophosphohydrolase [K08311; EC 3.6.1.-]
  B5D82_18585: ribonuclease E [K08300; EC 3.1.26.12]
  B5D82_08540: ATP-dependent RNA helicase RhlB [K03732; EC 5.6.2.7]
  B5D82_02985: phosphopyruvate hydratase [K01689; EC 4.2.1.11]
  pnp (B5D82_16570): polyribonucleotide nucleotidyltransferase [K00962; EC 2.7.7.8]
  B5D82_07955: ATP-dependent RNA helicase [K11927; EC 5.6.2.7]
  B5D82_17170: ATP-dependent helicase [K11927; EC 5.6.2.7]
  B5D82_15790: RNA helicase [K11927; EC 5.6.2.7]
  B5D82_07935: DEAD/DEAH box helicase [K11927; EC 5.6.2.7]
  B5D82_04405: DEAD/DEAH box helicase [K11927; EC 5.6.2.7]
  B5D82_08955: ATP-dependent helicase [K11927; EC 5.6.2.7]
  rnr (B5D82_06425): ribonuclease R [K12573; EC 3.1.13.1]
  B5D82_02395: ATP-dependent RNA helicase [K05592; EC 5.6.2.7]
  B5D82_11915: RecQ family ATP-dependent DNA helicase [K03654; EC 5.6.2.4]
  recQ (B5D82_08635): DNA helicase RecQ [K03654; EC 5.6.2.4]
  recQ (B5D82_06080): DNA helicase RecQ [K03654; EC 5.6.2.4]
  rho (B5D82_08550): transcription termination factor Rho [K03628]
  B5D82_16995: ATP-dependent 6-phosphofructokinase [K00850; EC 2.7.1.11]
  B5D82_04280: molecular chaperone DnaK [K04043]
  B5D82_12975: molecular chaperone DnaK [K04043]
  groL (B5D82_10850): chaperonin GroEL [K04077; EC 5.6.1.7]
  B5D82_09825: RNA chaperone Hfq [K03666]
  B5D82_11450: polynucleotide adenylyltransferase PcnB [K00970; EC 2.7.7.19]

This pathway is RNA degradation - Cognaticolwellia beringensis.
KEGG pathway cber03018
Class: Genetic Information Processing > Folding, sorting and degradation

The correct processing, quality control and turnover of cellular RNA molecules are critical to many aspects in the expression of genetic information. In eukaryotes, two major pathways of mRNA decay exist and both pathways are initiated by poly(A) shortening of the mRNA. In the 5' to 3' pathway, this is followed by decapping which then permits the 5' to 3' exonucleolytic degradation of transcripts. In the 3' to 5' pathway, the exosome, a large multisubunit complex, plays a key role. The exosome exists in archaeal cells, too. In bacteria, endoribonuclease E, a key enzyme involved in RNA decay and processing, organizes a protein complex called degradosome. RNase E or R interacts with the phosphate-dependent exoribonuclease polynucleotide phosphorylase, DEAD-box helicases, and additional factors in the RNA-degrading complex.
